Transport, Outer Membrane in Xanthomonas sacchari R1
Subsystem of EMBL GEMs Xanthomonas sacchari R1, a genome-scale metabolic model of Xanthomonas sacchari R1. It holds 31 reactions and 14 genes.
The model file names no subsystems; reactions are grouped by the subsystem or pathway that their identifiers have in BiGG, VMH, KEGG or MetaCyc, so a group may be only a fragment of its pathway.

1. Ketogluconate transport via diffusion  extracellular to periplasm
   2-Dehydro-D-gluconate [extracellular space] ⇌ 2-Dehydro-D-gluconate [periplasm]

2. DHCINM transport via diffusion  extracellular to periplasm
   3,4-Dihydroxy-trans-cinnamate [extracellular space] ⇌ 3,4-Dihydroxy-trans-cinnamate [periplasm]

3. 3OXOADPt LPAREN ex RPAREN
   3-Oxoadipate [extracellular space] ⇌ 3-Oxoadipate [periplasm]

4. Arsenate transporter (extracellular to periplasm)
   Arsenate [extracellular space] ⇌ Arsenate [periplasm]
   Genes: WP_026143200.1

5. Butanol transport via diffusion (extracellular to periplasm)
   Butanol [extracellular space] ⇌ Butanol [periplasm]
   Genes: WP_026143200.1

6. Benzoate transport via diffusion (extracellular to periplasm)
   Benzoate [extracellular space] ⇌ Benzoate [periplasm]
   Genes: WP_026143200.1

7. Conyferyl alcohol transport via diffusion  extracellular to periplasm
   Coniferol [extracellular space] ⇌ Coniferol [periplasm]

8. Cromate transport via diffusion (extracellular to periplasm)
   Chromate [extracellular space] ⇌ Chromate [periplasm]
   Genes: WP_026143200.1

9. Fatty acid (dodecanoate) transport via facilitated irreversible diffusion (extracellular to periplasm)
   Dodecanoate (n-C12:0) [extracellular space] → Dodecanoate (n-C12:0) [periplasm]
   Genes: WP_043094362.1

10. Guanine transport via diffusion (extracellular to periplasm)
   Guanine [extracellular space] ⇌ Guanine [periplasm]
   Genes: WP_026143200.1

11. Hexadecanoate transport via facilitated irreversible diffusion (extracellular to periplasm)
   Hexadecanoate (n-C16:0) [extracellular space] → Hexadecanoate (n-C16:0) [periplasm]
   Genes: WP_043094362.1

12. Hexadecenoate transport via facilitated irreversible diffusion (extracellular to periplasm)
   Hexadecenoate (n-C16:1) [extracellular space] → Hexadecenoate (n-C16:1) [periplasm]
   Genes: WP_043094362.1

13. 4-hydroxyphenylacetate transport via diffusion (extracellular to periplasm)
   4-Hydroxyphenylacetate [extracellular space] ⇌ 4-Hydroxyphenylacetate [periplasm]
   Genes: WP_043094734.1

14. Isobutyrate transport via diffusion (extracellular to periplasm)
   Isobutyrate [extracellular space] ⇌ Isobutyrate [periplasm]
   Genes: WP_026143200.1

15. KDO(2)-lipid IV A transport via vector (periplasm to extracellular)
   KDO(2)-lipid IV(A) [periplasm] → KDO(2)-lipid IV(A) [extracellular space]

16. Myo-inositol phosphate transport via diffusion (extracellular to periplasm)
   Myo-Inositol hexakisphosphate [extracellular space] → Myo-Inositol hexakisphosphate [periplasm]

17. Xylt1
   M-Xylene [extracellular space] ⇌ M-Xylene [periplasm]

18. Octadecanoate transport via facilitated irreversible diffusion (extracellular to periplasm)
   Octadecanoate (n-C18:0) [extracellular space] → Octadecanoate (n-C18:0) [periplasm]
   Genes: WP_043094362.1

19. Octadecenoate (n-C18:1) transport via facilitated irreversible diffusion (extracellular to periplasm)
   Octadecenoate (n-C18:1) [extracellular space] → Octadecenoate (n-C18:1) [periplasm]
   Genes: WP_043094362.1

20. Oxalate:Formate antiporter (extracellular to periplasm)
   Oxalate [extracellular space] ⇌ Oxalate [periplasm]
   Genes: WP_026143200.1

21. Salmochelin S4 Fe III transport via ton system extracellular
   H+ [periplasm] + Salmochelin-S4-Fe-III [extracellular space] → H+ [cytosol] + Salmochelin-S4-Fe-III [periplasm]
   Genes: (WP_017916805.1 and WP_043091787.1 and WP_043093888.1 and WP_043094211.1) or (WP_017916805.1 and WP_043091787.1 and WP_043094211.1 and WP_043094885.1) or (WP_017916805.1 and WP_043093127.1 and WP_043094211.1 and WP_043094885.1) or (WP_017916805.1 and WP_043094211.1 and WP_043094885.1 and WP_043095435.1)

22. T4HCINNM transport via diffusion  extracellular to periplasm
   Trans 4 Hydroxycinnamate [extracellular space] ⇌ Trans 4 Hydroxycinnamate [periplasm]

23. Toluene  outer membrane porin transport
   Toluene [extracellular space] ⇌ Toluene [periplasm]
   Genes: WP_026143200.1

24. Tetradecanoate transport via facilitated irreversible diffusion (extracellular to periplasm)
   Tetradecanoate (n-C14:0) [extracellular space] → Tetradecanoate (n-C14:0) [periplasm]
   Genes: WP_043094362.1

25. Tetradecenoate transport via facilitated irreversible diffusion (extracellular to periplasm)
   Tetradecenoate (n-C14:1) [extracellular space] → Tetradecenoate (n-C14:1) [periplasm]
   Genes: WP_043094362.1

26. Vanillin transport via diffusion  extracellular to periplasm
   Vanillin [extracellular space] ⇌ Vanillin [periplasm]

27. Vanillate transport via diffusion  extracellular to periplasm
   Vanillate [extracellular space] ⇌ Vanillate [periplasm]

28. Novobiocin transport via diffusion (extracellular to periplasm)
   Novobiocin [extracellular space] ⇌ Novobiocin [periplasm]
   Genes: none (spontaneous)

29. Novobiocin transport via TolC system
   H+ [periplasm] + Novobiocin [periplasm] → H+ [cytosol] + Novobiocin [extracellular space]
   Genes: (WP_043092262.1 and WP_043093630.1 and WP_043094819.1) or (WP_043093630.1 and WP_043094290.1 and WP_043094819.1)

30. Rifampin transport via diffusion (extracellular to periplasm)
   Rifampin [extracellular space] ⇌ Rifampin [periplasm]
   Genes: none (spontaneous)

31. Rifampin transport via TolC system
   H+ [periplasm] + Rifampin [periplasm] → H+ [cytosol] + Rifampin [extracellular space]
   Genes: (WP_043092262.1 and WP_043093630.1 and WP_043094819.1) or (WP_043093630.1 and WP_043094290.1 and WP_043094819.1)